Pathway: O-Antigen nucleotide sugar biosynthesis - Mucilaginibacter aureus
KEGG pathway maue00541
Organism: Mucilaginibacter aureus (Prokaryotes > Bacteria > Bacteroidota > Mucilaginibacter)
Projected from a reference pathway through KEGG orthologs, so not all of it need apply to this organism.
Only part of this genome's gene assignments is listed here.
Class: Metabolism > Glycan biosynthesis and metabolism

Reactions:
- UDP-N-acetyl-alpha-D-glucosamine => UDP-2-acetamido-2,6-dideoxy-beta-L-arabino-hexos-4-ulose. UDP-N-acetyl-alpha-D-glucosamine <=> UDP-2-acetamido-2,6-dideoxy-beta-L-arabino-hexos-4-ulose + H2O (R09697, EC 4.2.1.115). Catalysed by UDP-N-acetylglucosamine 4,6-dehydratase: pseB (ACFGVR_21555).
- 2,4-Bis(acetamido)-2,4,6-trideoxy-beta-L-altropyranose => Pseudaminic acid. 2,4-Bis(acetamido)-2,4,6-trideoxy-beta-L-altropyranose + Phosphoenolpyruvate + H2O <=> Pseudaminic acid + Orthophosphate (R09841, EC 2.5.1.97). Catalysed by pseudaminic acid synthase: pseI (ACFGVR_21510).
- Sedoheptulose 7-phosphate <=> D-glycero-beta-D-manno-Heptose 7-phosphate (R05645, EC 5.3.1.28). Catalysed by D-sedoheptulose 7-phosphate isomerase: gmhA (ACFGVR_21445).
- D-glycero-beta-D-manno-Heptose 1-phosphate => ADP-D-glycero-beta-D-manno-heptose. ATP + D-glycero-beta-D-manno-Heptose 1-phosphate <=> Diphosphate + ADP-D-glycero-beta-D-manno-heptose (R05644, EC 2.7.7.70). Catalysed by D-glycero-beta-D-manno-heptose 1-phosphate adenylyltransferase: rfaE2 (ACFGVR_11675).
- 3-Deoxy-D-manno-octulosonate => CMP-3-deoxy-D-manno-octulosonate. CTP + 3-Deoxy-D-manno-octulosonate <=> Diphosphate + CMP-3-deoxy-D-manno-octulosonate (R03351, EC 2.7.7.38). Catalysed by 3-deoxy-manno-octulosonate cytidylyltransferase (CMP-KDO synthetase): kdsB (ACFGVR_19560).
- Sedoheptulose 7-phosphate <=> D-glycero-alpha-D-manno-Heptose 7-phosphate (R09769, EC 5.3.1.28). Catalysed by D-sedoheptulose 7-phosphate isomerase: gmhA.
